Tetrahydrofolate interconversion in Zhouia amylolytica AD3

Class: One-carbon metabolism. Proteins placed by automatic annotation (unreviewed entries).

Member: glycine hydroxymethyltransferase (EC 2.1.2.1). Genes: glyA (P278_13360, W2UNT3)
  (6R)-5,10-methylene-5,6,7,8-tetrahydrofolate + glycine + H2O = (6S)-5,6,7,8-tetrahydrofolate + L-serine [RHEA:15481]
Member: methylenetetrahydrofolate reductase (NADH) (EC 1.5.1.54); methylenetetrahydrofolate reductase [NAD(P)H] (EC 1.5.1.20). Genes: P278_21850 (W2UNV9)
  (6S)-5-methyl-5,6,7,8-tetrahydrofolate + NAD(+) = (6R)-5,10-methylene-5,6,7,8-tetrahydrofolate + NADH + H(+) [RHEA:19821]
Member: formate--tetrahydrofolate ligase (EC 6.3.4.3). Genes: fhs (P278_12320, W2UMV9)
  (6S)-5,6,7,8-tetrahydrofolate + formate + ATP = (6R)-10-formyltetrahydrofolate + ADP + phosphate [RHEA:20221]
Member: methylenetetrahydrofolate dehydrogenase (NADP(+)) (EC 1.5.1.5); methenyltetrahydrofolate cyclohydrolase (EC 3.5.4.9). Genes: folD (P278_02080, W2UTZ1)
  (6R)-5,10-methylene-5,6,7,8-tetrahydrofolate + NADP(+) = (6R)-5,10-methenyltetrahydrofolate + NADPH [RHEA:22812]
  (6R)-5,10-methenyltetrahydrofolate + H2O = (6R)-10-formyltetrahydrofolate + H(+) [RHEA:23700]
